# Glycerophospholipid metabolism - Methylobacterium nodulans
KEGG pathway mno00564
Organism: Methylobacterium nodulans (Prokaryotes > Bacteria > Alphaproteobacteria > Methylobacterium)
The steps and any description are KEGG's general ones. This genome's genes are matched to them by orthology.
Class: Metabolism > Lipid metabolism

## Phosphatidylcholine (PC) biosynthesis, PE => PC (module M00091, complete in this genome)
1) Phosphatidylethanolamine => Phosphatidyl-N-methylethanolamine. S-Adenosyl-L-methionine + Phosphatidylethanolamine <=> S-Adenosyl-L-homocysteine + Phosphatidyl-N-methylethanolamine (R02056, EC 2.1.1.17). Catalysed by phosphatidylethanolamine/phosphatidyl-N-methylethanolamine N-methyltransferase: Mnod_6929, Mnod_4809.
2) Phosphatidyl-N-methylethanolamine => Phosphatidyl-N-dimethylethanolamine. S-Adenosyl-L-methionine + Phosphatidyl-N-methylethanolamine <=> S-Adenosyl-L-homocysteine + Phosphatidyl-N-dimethylethanolamine (R03424, EC 2.1.1.71). Catalysed by phosphatidylethanolamine/phosphatidyl-N-methylethanolamine N-methyltransferase: Mnod_6929, Mnod_4809.
3) Phosphatidyl-N-dimethylethanolamine => Phosphatidylcholine. S-Adenosyl-L-methionine + Phosphatidyl-N-dimethylethanolamine <=> S-Adenosyl-L-homocysteine + Phosphatidylcholine (R01320, EC 2.1.1.71). Catalysed by phosphatidylethanolamine/phosphatidyl-N-methylethanolamine N-methyltransferase: Mnod_6929, Mnod_4809.

## Phosphatidylethanolamine (PE) biosynthesis, PA => PS => PE (module M00093, complete in this genome)
1) Phosphatidate => CDP-diacylglycerol. CTP + Phosphatidate <=> Diphosphate + CDP-diacylglycerol (R01799, EC 2.7.7.41). Catalysed by phosphatidate cytidylyltransferase: Mnod_1535.
2) CDP-diacylglycerol => Phosphatidylserine. CDP-diacylglycerol + L-Serine <=> CMP + Phosphatidylserine (R01800, EC 2.7.8.8). Catalysed by CDP-diacylglycerol---serine O-phosphatidyltransferase: Mnod_1496.
3) Phosphatidylserine => Phosphatidylethanolamine. Phosphatidylserine <=> Phosphatidylethanolamine + CO2 (R02055, EC 4.1.1.65). Catalysed by phosphatidylserine decarboxylase: Mnod_4806, Mnod_1495.

## Further reactions
* sn-Glycerol 3-phosphate <=> Glycerone phosphate. sn-Glycerol 3-phosphate + NAD+ <=> Glycerone phosphate + NADH + H+ (R00842, EC 1.1.1.94). Catalysed by glycerol-3-phosphate dehydrogenase (NAD(P)+): Mnod_4465.
* 1-Acyl-sn-glycerol 3-phosphate => Phosphatidate. Phosphatidate + CoA <=> 1-Acyl-sn-glycerol 3-phosphate + Acyl-CoA (R02241, EC 2.3.1.51). Catalysed by 1-acyl-sn-glycerol-3-phosphate acyltransferase: Mnod_1297.
* sn-Glycerol 3-phosphate <=> Glycerone phosphate. sn-Glycerol 3-phosphate + NADP+ <=> Glycerone phosphate + NADPH + H+ (R00844, EC 1.1.1.94). Catalysed by glycerol-3-phosphate dehydrogenase (NAD(P)+): Mnod_4465.
* sn-Glycerol 3-phosphate <=> Glycerone phosphate. sn-Glycerol 3-phosphate + FAD <=> Glycerone phosphate + FADH2 (R00848, EC 1.1.5.3). Catalysed by glycerol-3-phosphate dehydrogenase: Mnod_1240, Mnod_8013.
* sn-Glycerol 3-phosphate => 1-Acyl-sn-glycerol 3-phosphate. Acyl phosphate + sn-Glycerol 3-phosphate <=> 1-Acyl-sn-glycerol 3-phosphate + Orthophosphate (R12241, EC 2.3.1.275). Catalysed by acyl phosphate:glycerol-3-phosphate acyltransferase: Mnod_3312.
* Ethanolamine <=> Acetaldehyde. Ethanolamine <=> Acetaldehyde + Ammonia (R00749, EC 4.3.1.7). Catalysed by ethanolamine ammonia-lyase large subunit: Mnod_1382, Mnod_8500; ethanolamine ammonia-lyase small subunit: Mnod_1383, Mnod_8501.
* 2-Acyl-sn-glycero-3-phosphoethanolamine => Phosphatidylethanolamine. Acyl-[acyl-carrier protein] + 2-Acyl-sn-glycero-3-phosphoethanolamine <=> Acyl-carrier protein + Phosphatidylethanolamine (R04864, EC 2.3.1.40). Catalysed by acyl-[acyl-carrier-protein]-phospholipid O-acyltransferase / long-chain-fatty-acid--[acyl-carrier-protein] ligase: Mnod_4512.
* CDP-diacylglycerol => Phosphatidate. CDP-diacylglycerol + H2O <=> CMP + Phosphatidate (R01797, EC 3.6.1.26). Catalysed by CDP-diacylglycerol pyrophosphatase: Mnod_3452, Mnod_7480.
* CDP-diacylglycerol => Phosphatidylglycerophosphate. CDP-diacylglycerol + sn-Glycerol 3-phosphate <=> CMP + Phosphatidylglycerophosphate (R01801, EC 2.7.8.5). Catalysed by CDP-diacylglycerol---glycerol-3-phosphate 3-phosphatidyltransferase: Mnod_3714.
* CDP-diacylglycerol + Phosphatidylglycerol => Cardiolipin. Phosphatidylglycerol + CDP-diacylglycerol <=> Cardiolipin + CMP (R02030, EC 2.7.8.41). Catalysed by cardiolipin synthase (CMP-forming): Mnod_5546.
* Phosphatidylglycerol => Cardiolipin. 2 Phosphatidylglycerol <=> Cardiolipin + Glycerol (R07390, EC 2.7.8.-). Catalysed by cardiolipin synthase A/B: Mnod_0495.

## Other genes on the map
* Mnod_1727: alpha/beta hydrolase fold protein [K01048; EC 3.1.1.5]

## Compounds on the reference map, across all species
Acyl-CoA; L-Serine; Acetaldehyde; sn-Glycerol 3-phosphate; Glycerone phosphate; Choline; Phosphatidylcholine; Ethanolamine; CDP-diacylglycerol; CDP-choline; Phosphatidylglycerol; Ethanolamine phosphate; Phosphatidylethanolamine; Phosphatidate; CDP-glycerol; CDP-ethanolamine; Choline phosphate; sn-Glycerol 1-phosphate; 1,2-Diacyl-sn-glycerol; sn-Glycero-3-phosphocholine; 1-Acyl-sn-glycerol 3-phosphate; 1-Phosphatidyl-D-myo-inositol; N-Methylethanolamine phosphate; sn-Glycero-3-phosphoethanolamine; Phosphatidyl-N-methylethanolamine; Acetylcholine; Phosphatidylserine; Acylglycerone phosphate; 1-Acylglycerophosphoinositol; L-Serine-phosphoethanolamine; Phosphatidylglycerophosphate; 2-Acyl-sn-glycerol 3-phosphate; 1-Acyl-sn-glycero-3-phosphocholine; 2-Acyl-sn-glycero-3-phosphocholine; Phosphatidyl-N-dimethylethanolamine; 1-Acyl-sn-glycero-3-phosphoethanolamine; 3-(O-Geranylgeranyl)-sn-glycerol 1-phosphate; 2,3-Bis-(O-geranylgeranyl)-sn-glycerol 1-phosphate; 2-Acyl-sn-glycero-3-phosphoethanolamine; 2-Acyl-sn-glycero-3-phosphoserine; Aminoacyl-phosphatidylglycerol; Cardiolipin; Triethanolamine; Diethanolamine; Phosphodimethylethanolamine; CDP-2,3-bis-(O-geranylgeranyl)-sn-glycerol; 1-Acyl-sn-glycero-3-phosphoserine; 1-Acyl-sn-glycero-3-phosphoglycerol; Monolysocardiolipin; Diacylglycerylhomoserine; Diacylglyceryl-N,N,N-trimethylhomoserine; 2,3-Bis-(O-geranylgeranyl)-sn-glycero-1-phospho-L-serine; 2,3-Bis-(O-phytanyl)-sn-glycerol 1-phosphate; Heptaprenylglyceryl phosphate; Heptaprenylglycerol; Diacetylheptaprenylglycerol

## Modules complete in this genome
* Phosphatidylcholine (PC) biosynthesis, PE => PC (M00091)
* Phosphatidylethanolamine (PE) biosynthesis, PA => PS => PE (M00093)

## Related pathways
* Glycolysis / Gluconeogenesis; Glycine, serine and threonine metabolism; Glycerolipid metabolism; Inositol phosphate metabolism; Pyruvate metabolism
